Pathway: Biotin metabolism - Photorhabdus thracensis
KEGG pathway ptt00780
Organism: Photorhabdus thracensis (Prokaryotes > Bacteria > Enterobacteria > Photorhabdus)
Projected from a reference pathway through KEGG orthologs, so not all of it need apply to this organism.
Class: Metabolism > Metabolism of cofactors and vitamins

[Pimeloyl-ACP biosynthesis, BioC-BioH pathway, malonyl-ACP => pimeloyl-ACP (module M00572, complete in this genome)]
1) Malonyl-[acyl-carrier protein] => Malonyl-[acp] methyl ester. S-Adenosyl-L-methionine + Malonyl-[acyl-carrier protein] <=> S-Adenosyl-L-homocysteine + Malonyl-[acp] methyl ester (R09543, EC 2.1.1.197). Catalysed by malonyl-CoA O-methyltransferase: VY86_15175.
2) Malonyl-[acp] methyl ester => 3-Ketoglutaryl-[acp] methyl ester. Malonyl-[acp] methyl ester + Malonyl-[acyl-carrier protein] <=> 3-Ketoglutaryl-[acp] methyl ester + CO2 + Acyl-carrier protein (R10115, EC 2.3.1.179, 2.3.1.41). Catalysed by 3-oxoacyl-[acyl-carrier-protein] synthase I: VY86_00460; 3-oxoacyl-[acyl-carrier-protein] synthase II: VY86_06670, VY86_11255, VY86_17155, VY86_21725.
3) 3-Ketoglutaryl-[acp] methyl ester => 3-Hydroxyglutaryl-[acp] methyl ester. 3-Ketoglutaryl-[acp] methyl ester + NADPH + H+ <=> 3-Hydroxyglutaryl-[acp] methyl ester + NADP+ (R10116, EC 1.1.1.100). Catalysed by 3-oxoacyl-[acyl-carrier protein] reductase: VY86_06680, VY86_15365, fabG (VY86_17145).
4) 3-Hydroxyglutaryl-[acp] methyl ester => Enoylglutaryl-[acp] methyl ester. 3-Hydroxyglutaryl-[acp] methyl ester <=> Enoylglutaryl-[acp] methyl ester + H2O (R10117, EC 4.2.1.59). Catalysed by 3-hydroxyacyl-[acyl-carrier-protein] dehydratase: VY86_04375.
5) Enoylglutaryl-[acp] methyl ester => Glutaryl-[acp] methyl ester. Enoylglutaryl-[acp] methyl ester + NADPH + H+ <=> Glutaryl-[acp] methyl ester + NADP+ (R10118, EC 1.3.1.10). Catalysed by enoyl-[acyl-carrier protein] reductase I: VY86_18590.
6) Glutaryl-[acp] methyl ester => 3-Ketopimeloyl-[acp] methyl ester. Glutaryl-[acp] methyl ester + Malonyl-[acyl-carrier protein] <=> 3-Ketopimeloyl-[acp] methyl ester + CO2 + Acyl-carrier protein (R10119, EC 2.3.1.179, 2.3.1.41). Catalysed by 3-oxoacyl-[acyl-carrier-protein] synthase I: VY86_00460; 3-oxoacyl-[acyl-carrier-protein] synthase II: VY86_06670, VY86_11255, VY86_17155, VY86_21725.
7) 3-Ketopimeloyl-[acp] methyl ester => 3-Hydroxypimeloyl-[acp] methyl ester. 3-Ketopimeloyl-[acp] methyl ester + NADPH + H+ <=> 3-Hydroxypimeloyl-[acp] methyl ester + NADP+ (R10120, EC 1.1.1.100). Catalysed by 3-oxoacyl-[acyl-carrier protein] reductase: VY86_06680, VY86_15365, fabG.
8) 3-Hydroxypimeloyl-[acp] methyl ester => Enoylpimeloyl-[acp] methyl ester. 3-Hydroxypimeloyl-[acp] methyl ester <=> Enoylpimeloyl-[acp] methyl ester + H2O (R10121, EC 4.2.1.59). Catalysed by 3-hydroxyacyl-[acyl-carrier-protein] dehydratase: VY86_04375.
9) Enoylpimeloyl-[acp] methyl ester => Pimeloyl-[acyl-carrier protein] methyl ester. Enoylpimeloyl-[acp] methyl ester + NADPH + H+ <=> Pimeloyl-[acyl-carrier protein] methyl ester + NADP+ (R10122, EC 1.3.1.10). Catalysed by enoyl-[acyl-carrier protein] reductase I: VY86_18590.
10) Pimeloyl-[acyl-carrier protein] methyl ester => Pimeloyl-[acyl-carrier protein]. Pimeloyl-[acyl-carrier protein] methyl ester + H2O <=> Pimeloyl-[acyl-carrier protein] + Methanol (R09725, EC 3.1.1.85). Catalysed by pimeloyl-[acyl-carrier protein] methyl ester esterase: VY86_08900.

[Biotin biosynthesis, pimeloyl-ACP/CoA => biotin (module M00123, complete in this genome)]
1) Pimeloyl-[acyl-carrier protein] => 8-Amino-7-oxononanoate. Pimeloyl-[acyl-carrier protein] + L-Alanine <=> 8-Amino-7-oxononanoate + Acyl-carrier protein + CO2 (R10124, EC 2.3.1.47). Catalysed by 8-amino-7-oxononanoate synthase: VY86_14285, VY86_15170.
2) New starting compound: Pimeloyl-CoA => 8-Amino-7-oxononanoate. Pimeloyl-CoA + L-Alanine <=> 8-Amino-7-oxononanoate + CoA + CO2 (R03210, EC 2.3.1.47). Catalysed by 8-amino-7-oxononanoate synthase: VY86_14285, VY86_15170.
3) 8-Amino-7-oxononanoate => 7,8-Diaminononanoate. S-Adenosyl-L-methionine + 8-Amino-7-oxononanoate <=> S-Adenosyl-4-methylthio-2-oxobutanoate + 7,8-Diaminononanoate (R03231, EC 2.6.1.62). Catalysed by adenosylmethionine---8-amino-7-oxononanoate aminotransferase: VY86_15160.
4) 7,8-Diaminononanoate => Dethiobiotin. ATP + 7,8-Diaminononanoate + CO2 <=> ADP + Orthophosphate + Dethiobiotin (R03182, EC 6.3.3.3). Catalysed by dethiobiotin synthetase: bioD (VY86_15180), VY86_19940.
5) Dethiobiotin => Biotin. Dethiobiotin + Sulfur donor + 2 S-Adenosyl-L-methionine + 2 e- + 2 H+ <=> Biotin + 2 L-Methionine + 2 5'-Deoxyadenosine (R01078, EC 2.8.1.6). Catalysed by biotin synthase: VY86_15165.

[Further reactions]
  8-Amino-7-(carboxyamino)nonanoate => Dethiobiotin. 8-Amino-7-(carboxyamino)nonanoate + ATP <=> Dethiobiotin + ADP + Orthophosphate (R12934, EC 6.3.3.3). Catalysed by dethiobiotin synthetase: bioD, VY86_19940.
  Biotin => Biotinyl-5'-AMP. ATP + Biotin <=> Diphosphate + Biotinyl-5'-AMP (R01074, EC 6.3.4.15). Catalysed by BirA family transcriptional regulator, biotin operon repressor / biotin---[acetyl-CoA-carboxylase] ligase: VY86_06995.
  Biotinyl-5'-AMP => Holo-[carboxylase]. Biotinyl-5'-AMP + Apo-[carboxylase] <=> AMP + Holo-[carboxylase] (R05145, EC 6.3.4.15). Catalysed by BirA family transcriptional regulator, biotin operon repressor / biotin---[acetyl-CoA-carboxylase] ligase: VY86_06995.

[Modules complete in this genome]
  Biotin biosynthesis, pimeloyl-ACP/CoA => biotin (M00123)
  Pimeloyl-ACP biosynthesis, BioC-BioH pathway, malonyl-ACP => pimeloyl-ACP (M00572)
